One subsystem of Minicystis-rosea (paromita98/RECONSTRUCTION-OF-GENOME-SCALE-METABOLIC-MODEL), a genome-scale metabolic model of Minicystis rosea: 8 reactions and 1 gene.

1. ATP:glycerol 3-phosphotransferase, EC 2.7.1.30
   ATP + Glycerol -> H+ + ADP + Glycerol-3-phosphate  (cytosol)
   Genes: NZ_CP016211_1_10714950_10713472
   KEGG R00847; MetaNetX MNXR100348

2. glycerol-3-phosphate dehydrogenase (menaquinone 7), EC 1.1.5.3
   Glycerol-3-phosphate + Menaquinone 7 -> Glycerone-phosphate + mql7  (cytosol)

3. sn-glycerol 3-phosphate:ubiquinone-8 oxidoreductase, EC 1.1.5.3
   Glycerol-3-phosphate + Ubiquinone-8 -> Glycerone-phosphate + Ubiquinol-8  (cytosol)

4. glycerol-3-phosphate dehydrogenase (menaquinone-8), EC 1.1.5.3
   Glycerol-3-phosphate + Menaquinone 8 -> Glycerone-phosphate + Menaquinol 8  (cytosol)

5. anaerobic glycerol-3-phosphate dehydrogenase, EC 1.1.5.3
   Glycerol-3-phosphate + 2-Demethylmenaquinone 8 -> Glycerone-phosphate + 2-Demethylmenaquinol 8  (cytosol)

6. glycerol-3-phosphate dehydrogenase (methylmenaquinone 7), EC 1.1.5.3
   Glycerol-3-phosphate + methylmenaquinone 7 -> Glycerone-phosphate + methymenaquinol 7  (cytosol)

7. sn-glycerol 3-phosphate:ubiquinone oxidoreductase, EC 1.1.5.3
   Glycerol-3-phosphate + Q -> Glycerone-phosphate + QH2  (cytosol)

8. sn-glycerol 3-phosphate:quinone oxidoreductase, EC 1.1.5.3
   Glycerol-3-phosphate + Chinone -> Glycerone-phosphate + Quinol  (cytosol)

Subsystem: glycerol degradation I